Arginine biosynthesis in Marivivens LCG002

Genome GCF_030264275.1 (Alphaproteobacteria); 10 of 12 orthologous groups present.

- ArgJ, Glutamate N-acetyltransferase (ornithine transacetylase) (COG1364; EC 2.3.1.1;EC 2.3.1.35): QQG91_RS13970 (WP_285770827.1, 406 aa)
- ArgB, N-acetylglutamate kinase (COG0548; EC 2.7.2.8): QQG91_RS12360 (WP_285770529.1, 292 aa)
- ArgC, N-acetyl-gamma-glutamylphosphate reductase (COG0002; EC 1.2.1.38): QQG91_RS05520 (WP_285771970.1, 342 aa)
- ArgD, Acetylornithine aminotransferase (COG4992; EC 2.6.1.11;EC 2.6.1.17): QQG91_RS10705 (WP_285770218.1, 393 aa)
- ArgE, Acetylornithine deacetylase (COG0624; EC 3.5.1.16): QQG91_RS00135 (WP_285772367.1, 380 aa), QQG91_RS04975 (WP_285771869.1, 457 aa)
- CarA, Carbamoylphosphate synthase small subunit (COG0505; EC 6.3.5.5): QQG91_RS09335 (WP_285769955.1, 386 aa)
- CarB, Carbamoylphosphate synthase large subunit (COG0458; EC 6.3.5.5): QQG91_RS02710 (WP_285771446.1, 1110 aa)
- ArgF, Ornithine carbamoyltransferase (COG0078; EC 2.1.3.3): QQG91_RS10700 (WP_285770217.1, 308 aa)
- ArgG, Argininosuccinate synthase (COG0137; EC 6.3.4.5): QQG91_RS14095 (WP_285770852.1, 408 aa)
- ArgH, Argininosuccinate lyase (COG0165; EC 4.3.2.1): QQG91_RS12820 (WP_285770618.1, 462 aa)
Not found in this genome: ArgA (COG1246), ArgD (COG0160)
